Protein translocation > mitochondrion > outer mitochondrion membrane TOM translocation system > component Tom20
Lonicera japonica, MapMan bin assignment (PLAZA 5.0)

Identifier: 23.2.1.5
Parent bin: Protein translocation > mitochondrion > outer mitochondrion membrane TOM translocation system

Genes assigned to this bin (2):
- Lj7C609T11
- Lj6A826T50
